Homologous recombination - Pseudomonas hygromyciniae
KEGG pathway phyg03440
Organism: Pseudomonas hygromyciniae (Prokaryotes > Bacteria > other Gammaproteobacteria > Pseudomonas)
Genes are placed on KEGG's reference pathway by orthology. The organism may not use every step.
Only part of this genome's gene assignments is listed here.
Class: Genetic Information Processing > Replication and repair

Genes
  pnp (JTY93_03700): polyribonucleotide nucleotidyltransferase [K00962; EC 2.7.7.8]
  ruvC (JTY93_20390): crossover junction endodeoxyribonuclease RuvC [K01159; EC 3.1.21.10]
  dnaB (JTY93_02495): replicative DNA helicase [K02314; EC 5.6.2.3]
  JTY93_24410: DNA primase [K02316; EC 2.7.7.101]
  polA (JTY93_00390): DNA polymerase I [K02335; EC 2.7.7.7]
  dnaN (JTY93_00010): DNA polymerase III subunit beta [K02338; EC 2.7.7.7]
  JTY93_21445: DNA polymerase III subunit chi [K02339; EC 2.7.7.7]
  dnaQ (JTY93_13950): DNA polymerase III subunit epsilon [K02342; EC 2.7.7.7]
  JTY93_14740: 3'-5' exonuclease [K02342; EC 2.7.7.7]
  JTY93_23050: 3'-5' exonuclease [K02342; EC 2.7.7.7]
  JTY93_24945: 3'-5' exonuclease [K02342; EC 2.7.7.7]
  dnaX (JTY93_18340): DNA polymerase III subunit gamma/tau [K02343; EC 2.7.7.7]
  ssb (JTY93_23880): single-stranded DNA-binding protein [K03111]
  JTY93_27745: single-stranded DNA-binding protein [K03111]
  JTY93_28340: single-stranded DNA-binding protein [K03111]
  JTY93_10695: AAA family ATPase [K03546]
  ruvB (JTY93_20380): holliday junction DNA helicase RuvB [K03551; EC 5.6.2.4]
  recA (JTY93_20885): recombination protein RecA [K03553]
  recX (JTY93_20880): regulatory protein [K03565]
  recB (JTY93_03205): exodeoxyribonuclease V beta subunit [K03582; EC 3.1.11.5]
  recC (JTY93_03200): exodeoxyribonuclease V gamma subunit [K03583; EC 3.1.11.5]
  recO (JTY93_21405): DNA repair protein RecO (recombination protein O) [K03584]
  recF (JTY93_00015): DNA replication and repair protein RecF [K03629]
  recN (JTY93_03580): DNA repair protein RecN (Recombination protein N) [K03631]
  JTY93_01825: primosomal protein N' [K04066; EC 5.6.2.4]
  recR (JTY93_18325): recombination protein RecR [K06187]
  recJ (JTY93_05445): single-stranded-DNA-specific exonuclease [K07462; EC 3.1.-.-]
  JTY93_12730: UvrD-helicase domain-containing protein [K16898; EC 5.6.2.4, 3.1.-.-]
